Organism: Setaria viridis
Source: MapMan bin assignment (PLAZA 5.0)

Component (2):
LOC117837482, LOC117838868

Component ATG2 (1):
- LOC117854183 (autophagy-related protein 2)

Component ATG18 (6):
LOC117855420, LOC117858886, LOC117841078, LOC117848978, LOC117848008, LOC117856131

MapMan bin: Protein homeostasis > autophagy > phagophore expansion > membrane shuttling > ATG9-2-18 membrane-recruiting complex
Identifier: 19.3.3.5.1
Parent bin: Protein homeostasis > autophagy > phagophore expansion > membrane shuttling
Child terms with annotated genes: Protein homeostasis > autophagy > phagophore expansion > membrane shuttling > ATG9-2-18 membrane-recruiting complex > component ATG9 (2); Protein homeostasis > autophagy > phagophore expansion > membrane shuttling > ATG9-2-18 membrane-recruiting complex > component ATG2 (1); Protein homeostasis > autophagy > phagophore expansion > membrane shuttling > ATG9-2-18 membrane-recruiting complex > component ATG18 (6)
